Pathway: Pyrimidine metabolism - Streptomyces griseus
KEGG pathway sgr00240
Organism: Streptomyces griseus (Prokaryotes > Bacteria > Actinomycetota > Streptomyces)
Derived from the reference map by orthology, which does not show that the pathway is active here.
Class: Metabolism > Nucleotide metabolism

[Pyrimidine deoxyribonucleotide biosynthesis, UDP => dTTP (module M00938, complete in this genome)]
Step 1: UDP => dUDP. dUDP + Thioredoxin disulfide + H2O <=> Thioredoxin + UDP (R02018, EC 1.17.4.1). Catalysed by ribonucleoside-diphosphate reductase alpha chain: SGR_1715, SGR_2299; ribonucleoside-diphosphate reductase beta chain: SGR_2300.
Step 2: dUDP <=> dUTP. ATP + dUDP <=> ADP + dUTP (R02331, EC 2.7.4.6). Catalysed by nucleoside-diphosphate kinase: SGR_4930.
Step 3: dUTP => dUMP. dUTP + H2O <=> dUMP + Diphosphate (R02100, EC 3.6.1.23). Catalysed by dUTP diphosphatase: SGR_1664.
Step 4: dUMP => dTMP. 5,10-Methylenetetrahydrofolate + dUMP + NADPH + H+ <=> Tetrahydrofolate + dTMP + NADP+ (R06613, EC 2.1.1.148). Catalysed by thymidylate synthase (FAD): SGR_1777.
Step 5: dTMP => dTDP. ATP + dTMP <=> ADP + dTDP (R02094, EC 2.7.4.9). Catalysed by dTMP kinase: SGR_3300.
Step 6: dTDP <=> dTTP. ATP + dTDP <=> ADP + dTTP (R02093, EC 2.7.4.6). Catalysed by nucleoside-diphosphate kinase: SGR_4930.

[Pyrimidine ribonucleotide biosynthesis, UMP => UDP/UTP,CDP/CTP (module M00052, complete in this genome)]
Step 1: UMP <=> UDP. ATP + UMP <=> ADP + UDP (R00158, EC 2.7.4.22). Catalysed by uridylate kinase: SGR_1861.
Step 2: UDP <=> UTP. ATP + UDP <=> ADP + UTP (R00156, EC 2.7.4.6). Catalysed by nucleoside-diphosphate kinase: SGR_4930.
Step 3: UTP => CTP. ATP + UTP + Ammonia <=> ADP + Orthophosphate + CTP (R00571, EC 6.3.4.2). Catalysed by CTP synthase: SGR_5721. Alternatively: ATP + UTP + L-Glutamine + H2O <=> ADP + Orthophosphate + CTP + L-Glutamate (R00573, EC 6.3.4.2). Catalysed by CTP synthase: SGR_5721.
Step 4: CTP <=> CDP. ATP + CDP <=> ADP + CTP (R00570, EC 2.7.4.6). Catalysed by nucleoside-diphosphate kinase: SGR_4930.

[Deoxyribonucleotide biosynthesis, ADP/GDP/CDP/UDP => dATP/dGTP/dCTP/dUTP (module M00053, complete in this genome)]
Step 1: ADP => dADP. dADP + Thioredoxin disulfide + H2O <=> Thioredoxin + ADP (R02017, EC 1.17.4.1). Catalysed by ribonucleoside-diphosphate reductase alpha chain: SGR_1715, SGR_2299; ribonucleoside-diphosphate reductase beta chain: SGR_2300.
Step 2: dADP => dATP. ATP + dADP <=> ADP + dATP (R01137, EC 2.7.4.6). Catalysed by nucleoside-diphosphate kinase: SGR_4930.
Step 3: New starting compound: GDP => dGDP. dGDP + Thioredoxin disulfide + H2O <=> GDP + Thioredoxin (R02019, EC 1.17.4.1). Catalysed by ribonucleoside-diphosphate reductase alpha chain: SGR_1715, SGR_2299; ribonucleoside-diphosphate reductase beta chain: SGR_2300.
Step 4: dGDP => dGTP. ATP + dGDP <=> ADP + dGTP (R01857, EC 2.7.4.6). Catalysed by nucleoside-diphosphate kinase: SGR_4930.
Step 5: New starting compound: CDP => dCDP. dCDP + Thioredoxin disulfide + H2O <=> Thioredoxin + CDP (R02024, EC 1.17.4.1). Catalysed by ribonucleoside-diphosphate reductase alpha chain: SGR_1715, SGR_2299; ribonucleoside-diphosphate reductase beta chain: SGR_2300.
Step 6: dCDP <=> dCTP. ATP + dCDP <=> ADP + dCTP (R02326, EC 2.7.4.6). Catalysed by nucleoside-diphosphate kinase: SGR_4930.
Step 7: New starting compound: UDP => dUDP. Reaction R02018 (SGR_1715, SGR_2299, SGR_2300), as in step 1 of module M00938.
Step 8: dUDP <=> dUTP. Reaction R02331 (SGR_4930), as in step 2 of module M00938.

[De novo pyrimidine biosynthesis, glutamine (+ PRPP) => UMP (module M00051, partly present)]
Step 1: L-Glutamine => Carbamoyl phosphate. 2 ATP + L-Glutamine + HCO3- + H2O <=> 2 ADP + Orthophosphate + L-Glutamate + Carbamoyl phosphate (R00575, EC 6.3.5.5). Catalysed by carbamoyl-phosphate synthase large subunit: SGR_6051; carbamoyl-phosphate synthase small subunit: SGR_6050.
Step 2: Carbamoyl phosphate => N-Carbamoyl-L-aspartate. Carbamoyl phosphate + L-Aspartate <=> Orthophosphate + N-Carbamoyl-L-aspartate (R01397, EC 2.1.3.2). Catalysed by aspartate carbamoyltransferase catalytic subunit: SGR_6047.
Step 3: N-Carbamoyl-L-aspartate <=> (S)-Dihydroorotate. (S)-Dihydroorotate + H2O <=> N-Carbamoyl-L-aspartate (R01993, EC 3.5.2.3). Catalysed by dihydroorotase: SGR_6048.
Step 4: (S)-Dihydroorotate <=> Orotate. (S)-Dihydroorotate + Quinone <=> Orotate + Hydroquinone (R01868, EC 1.3.5.2). Catalysed by dihydroorotate dehydrogenase: SGR_6052.
Step 5: Orotate + 5-Phospho-alpha-D-ribose 1-diphosphate <=> Orotidine 5'-phosphate. Orotidine 5'-phosphate + Diphosphate <=> Orotate + 5-Phospho-alpha-D-ribose 1-diphosphate (R01870, EC 2.4.2.10). Catalysed by orotate phosphoribosyltransferase: SGR_3419.
Step 6: Orotidine 5'-phosphate => UMP. Orotidine 5'-phosphate <=> UMP + CO2 (R00965, EC 4.1.1.23). Catalysed by orotidine-5'-phosphate decarboxylase: SGR_6053.

[Pyrimidine degradation, uracil => beta-alanine, thymine => 3-aminoisobutanoate (module M00046, partly present)]
Step 1: Uracil <=> 5,6-Dihydrouracil. Reaction R00978 or R00977. No gene is listed for this step.
Step 2: 5,6-Dihydrouracil <=> 3-Ureidopropionate. 5,6-Dihydrouracil + H2O <=> 3-Ureidopropionate (R02269, EC 3.5.2.2). Catalysed by dihydropyrimidinase: SGR_1231.
Step 3: 3-Ureidopropionate => beta-Alanine. 3-Ureidopropionate + H2O <=> beta-Alanine + CO2 + Ammonia (R00905, EC 3.5.1.6). Catalysed by beta-ureidopropionase: SGR_1233; beta-ureidopropionase / N-carbamoyl-L-amino-acid hydrolase: SGR_4463.
Step 4: New starting compound: Thymine <=> (R)-5,6-Dihydrothymine. Reaction R01415 or R11026. No gene is listed for this step.
Step 5: (R)-5,6-Dihydrothymine <=> (R)-3-Ureidoisobutyrate. (R)-5,6-Dihydrothymine + H2O <=> (R)-3-Ureidoisobutyrate (R03055, EC 3.5.2.2). Catalysed by dihydropyrimidinase: SGR_1231.
Step 6: (R)-3-Ureidoisobutyrate => (R)-3-Amino-2-methylpropanoate. (R)-3-Ureidoisobutyrate + H2O <=> (R)-3-Amino-2-methylpropanoate + CO2 + Ammonia (R04666, EC 3.5.1.6). Catalysed by beta-ureidopropionase: SGR_1233; beta-ureidopropionase / N-carbamoyl-L-amino-acid hydrolase: SGR_4463.

[Further reactions]
3-Oxopropanoate => 3-Hydroxypropanoate. 3-Hydroxypropanoate + NADP+ <=> 3-Oxopropanoate + NADPH + H+ (R09289, EC 1.1.1.-). Catalysed by 3-hydroxypropanoate dehydrogenase: SGR_2476.
Uracil => UMP. UMP + Diphosphate <=> Uracil + 5-Phospho-alpha-D-ribose 1-diphosphate (R00966, EC 2.4.2.9). Catalysed by uracil phosphoribosyltransferase: SGR_3535; pyrimidine operon attenuation protein / uracil phosphoribosyltransferase: SGR_6046.
UMP => Uridine. UMP + H2O <=> Uridine + Orthophosphate (R00963, EC 3.1.3.5). Catalysed by 5'-nucleotidase: SGR_3941, SGR_6575; 5'-nucleotidase: SGR_4699.
Uracil <=> Pseudouridine 5'-phosphate. Uracil + D-Ribose 5-phosphate <=> Pseudouridine 5'-phosphate + H2O (R01055, EC 4.2.1.70). Catalysed by pseudouridylate synthase: SGR_5552.
dUMP => dUDP. ATP + dUMP <=> ADP + dUDP (R02098, EC 2.7.4.9). Catalysed by dTMP kinase: SGR_3300.
dUMP => Deoxyuridine. dUMP + H2O <=> Deoxyuridine + Orthophosphate (R02102, EC 3.1.3.5). Catalysed by 5'-nucleotidase: SGR_3941, SGR_6575; 5'-nucleotidase: SGR_4699.
Deoxyuridine => dUMP. ATP + Deoxyuridine <=> ADP + dUMP (R02099, EC 2.7.1.21). Catalysed by thymidine kinase: SGR_1680.
Deoxyuridine <=> Uracil. Deoxyuridine + Orthophosphate <=> Uracil + 2-Deoxy-D-ribose 1-phosphate (R02484, EC 2.4.2.4). Catalysed by thymidine phosphorylase: SGR_2649.
dTMP => Thymidine. dTMP + H2O <=> Thymidine + Orthophosphate (R01569, EC 3.1.3.5). Catalysed by 5'-nucleotidase: SGR_3941, SGR_6575; 5'-nucleotidase: SGR_4699.
Thymidine => dTMP. ATP + Thymidine <=> ADP + dTMP (R01567, EC 2.7.1.21). Catalysed by thymidine kinase: SGR_1680.
Thymidine <=> Thymine + 2-Deoxy-D-ribose 1-phosphate. Thymidine + Orthophosphate <=> Thymine + 2-Deoxy-D-ribose 1-phosphate (R01570, EC 2.4.2.4). Catalysed by thymidine phosphorylase: SGR_2649.
dTTP => dTMP. dTTP + H2O <=> dTMP + Diphosphate (R11323, EC 3.6.1.-). Catalysed by nucleoside triphosphate pyrophosphatase: SGR_2619.
UTP => UMP. UTP + H2O <=> UMP + Diphosphate (R00662, EC 3.6.1.-). Catalysed by nucleoside triphosphate pyrophosphatase: SGR_2619.
CTP => CMP. CTP + H2O <=> CMP + Diphosphate (R00515, EC 3.6.1.-). Catalysed by nucleoside triphosphate pyrophosphatase: SGR_2619.
Cytosine => Uracil. Cytosine + H2O <=> Uracil + Ammonia (R00974, EC 3.5.4.1). Catalysed by cytosine/creatinine deaminase: SGR_2885.
CMP => Cytidine. CMP + H2O <=> Cytidine + Orthophosphate (R00511, EC 3.1.3.5). Catalysed by 5'-nucleotidase: SGR_3941, SGR_6575; 5'-nucleotidase: SGR_4699.
CMP <=> CDP. ATP + CMP <=> ADP + CDP (R00512, EC 2.7.4.25). Catalysed by CMP/dCMP kinase: SGR_5739.
dCMP => Deoxycytidine. dCMP + H2O <=> Deoxycytidine + Orthophosphate (R01664, EC 3.1.3.5). Catalysed by 5'-nucleotidase: SGR_3941, SGR_6575; 5'-nucleotidase: SGR_4699.
dCMP <=> dCDP. ATP + dCMP <=> ADP + dCDP (R01665, EC 2.7.4.25). Catalysed by CMP/dCMP kinase: SGR_5739.
2'-Deoxy-5-hydroxymethylcytidine-5'-diphosphate => 2'-Deoxy-5-hydroxymethylcytidine-5'-triphosphate. 2'-Deoxy-5-hydroxymethylcytidine-5'-diphosphate + ATP <=> 2'-Deoxy-5-hydroxymethylcytidine-5'-triphosphate + ADP (R00139, EC 2.7.4.6). Catalysed by nucleoside-diphosphate kinase: SGR_4930.
Deoxycytidine => Deoxyuridine. Deoxycytidine + H2O <=> Deoxyuridine + Ammonia (R02485, EC 3.5.4.5). Catalysed by cytidine deaminase: SGR_2650.
dCTP => dUTP. dCTP + H2O <=> dUTP + Ammonia (R02325, EC 3.5.4.13). Catalysed by dCTP deaminase: SGR_3440.
Cytidine => Uridine. Cytidine + H2O <=> Uridine + Ammonia (R01878, EC 3.5.4.5). Catalysed by cytidine deaminase: SGR_2650.
5-Methylcytosine => Thymine. 5-Methylcytosine + H2O <=> Thymine + Ammonia (R01411, EC 3.5.4.1). Catalysed by cytosine/creatinine deaminase: SGR_2885.
2',3'-Cyclic UMP => 3'-UMP. 2',3'-Cyclic UMP + H2O <=> 3'-UMP (R03538, EC 3.1.4.16). Catalysed by 2',3'-cyclic-nucleotide 2'-phosphodiesterase / 3'-nucleotidase: SGR_5514.
3'-UMP => Uridine. 3'-UMP + H2O <=> Uridine + Orthophosphate (R01877, EC 3.1.3.6). Catalysed by 2',3'-cyclic-nucleotide 2'-phosphodiesterase / 3'-nucleotidase: SGR_5514.
2',3'-Cyclic CMP => 3'-CMP. 2',3'-Cyclic CMP + H2O <=> 3'-CMP (R03929, EC 3.1.4.16). Catalysed by 2',3'-cyclic-nucleotide 2'-phosphodiesterase / 3'-nucleotidase: SGR_5514.
3'-CMP => Cytidine. 3'-CMP + H2O <=> Cytidine + Orthophosphate (R02370, EC 3.1.3.6). Catalysed by 2',3'-cyclic-nucleotide 2'-phosphodiesterase / 3'-nucleotidase: SGR_5514.

[Compounds on the reference map, across all species]
UDP; DNA; RNA; CMP; CTP; L-Glutamine; UTP; Urea; beta-Alanine; UMP; Uracil; CDP; 5-Phospho-alpha-D-ribose 1-diphosphate; Carbamoyl phosphate; Thymine; Thymidine; 3-Oxopropanoate; dCMP; Orotate; Uridine; (S)-Dihydroorotate; dTDP; dTMP; dUMP; Cytosine; Malonate; 5,6-Dihydrouracil; N-Carbamoyl-L-aspartate; dCTP; dTTP; dUTP; Cytidine; Deoxyuridine; 2-Deoxy-D-ribose 1-phosphate; dCDP; Barbiturate; Deoxycytidine; 3',5'-Cyclic CMP; 3-Hydroxypropanoate; Orotidine 5'-phosphate; Pseudouridine 5'-phosphate; (R)-3-Amino-2-methylpropanoate; dUDP; 3'-UMP; Carbamate; Pseudouridine; Methylmalonate; 2',3'-Cyclic CMP; 2',3'-Cyclic UMP; 5-Methylcytosine; 3-Ureidopropionate; 5-Hydroxymethyldeoxycytidylate; 5-Methylbarbiturate; 3'-CMP; P1,P4-Bis(5'-uridyl) tetraphosphate; 2'-Deoxy-5-hydroxymethylcytidine-5'-diphosphate; 2'-Deoxy-5-hydroxymethylcytidine-5'-triphosphate; 3-Oxo-3-ureidopropanoate; (Z)-3-Ureidoacrylate peracid; (Z)-3-Peroxyaminoacrylate; Aminoacrylate; Ureidoacrylate; 3-Oxo-3-ureidoisobutyrate; (R)-5,6-Dihydrothymine; (R)-3-Ureidoisobutyrate; 3',5'-Cyclic UMP

[Modules complete in this genome]
Pyrimidine ribonucleotide biosynthesis, UMP => UDP/UTP,CDP/CTP (M00052)
Deoxyribonucleotide biosynthesis, ADP/GDP/CDP/UDP => dATP/dGTP/dCTP/dUTP (M00053)
Pyrimidine deoxyribonucleotide biosynthesis, UDP => dTTP (M00938)

[Related pathways]
Pentose phosphate pathway; Arginine biosynthesis; Alanine, aspartate and glutamate metabolism; Valine, leucine and isoleucine degradation; beta-Alanine metabolism
